Glycerolipid metabolism in Capitella teleta

Class: Lipid metabolism. Proteins placed by automatic annotation (unreviewed entries).

Member: retinol O-fatty-acyltransferase (EC 2.3.1.76); diacylglycerol O-acyltransferase (EC 2.3.1.20). Genes: CapteG183593 (R7TAV6)
  hexadecane-1,2-diol + hexadecanoyl-CoA = 2-hydroxyhexadecyl hexadecanoate + CoA [RHEA:38171]
  hexadecan-1-ol + hexadecanoyl-CoA = hexadecyl hexadecanoate + CoA [RHEA:38167]
  all-trans-retinol + an acyl-CoA = an all-trans-retinyl ester + CoA [RHEA:11488]
  hexadecane-1,2-diol + 2 hexadecanoyl-CoA = 1,2-O,O-dihexadecanoyl-1,2-hexadecanediol + 2 CoA [RHEA:38211]
  1,2-di-(9Z-octadecenoyl)-glycerol + (9Z)-octadecenoate + H(+) = 1,2,3-tri-(9Z-octadecenoyl)-glycerol + H2O [RHEA:38379]
  1-octadecanoyl-2-(5Z,8Z,11Z,14Z-eicosatetraenoyl)-sn-glycerol + (9Z)-octadecenoyl-CoA = 1-octadecanoyl-2-(5Z,8Z,11Z,14Z)-eicosatetraenoyl-3-(9Z)-octadecenoyl-sn-glycerol + CoA [RHEA:38307]
  13-cis-retinol + hexadecanoyl-CoA = 13-cis-retinyl hexadecanoate + CoA [RHEA:55296]
  1,2-di-(9Z-octadecenoyl)-sn-glycerol + (9Z)-octadecenoyl-CoA = 1,2,3-tri-(9Z-octadecenoyl)-glycerol + CoA [RHEA:38219]
  2-(9Z-octadecenoyl)-glycerol + hexadecanoyl-CoA = 1-hexadecanoyl-2-(9Z-octadecenoyl)-sn-glycerol + CoA [RHEA:38071]
  2-(9Z-octadecenoyl)-glycerol + (9Z)-octadecenoyl-CoA = 1,2-di-(9Z-octadecenoyl)-sn-glycerol + CoA [RHEA:37911]
  1-(9Z-octadecenoyl)-glycerol + (9Z)-octadecenoyl-CoA = 1,2-di-(9Z-octadecenoyl)-glycerol + CoA [RHEA:37915]
  1,3-di-(9Z-octadecenoyl)-glycerol + (9Z)-octadecenoyl-CoA = 1,2,3-tri-(9Z-octadecenoyl)-glycerol + CoA [RHEA:38435]
  an acyl-CoA + a 1,2-diacyl-sn-glycerol = a triacyl-sn-glycerol + CoA [RHEA:10868]
  all-trans-retinol + hexadecanoyl-CoA = all-trans-retinyl hexadecanoate + CoA [RHEA:38175]
  1-O-(9Z-octadecyl)-3-(9Z-octadecenoyl)-glycerol + (9Z)-octadecenoyl-CoA = 1-O-(9Z-octadecenyl)-2,3-di-(9Z-octadecenoyl)glycerol + CoA [RHEA:55344]
  2,3-di-(9Z)-octadecenoyl-sn-glycerol + (9Z)-octadecenoyl-CoA = 1,2,3-tri-(9Z-octadecenoyl)-glycerol + CoA [RHEA:38439]
  1,2-di-(9Z-octadecenoyl)-sn-glycerol + hexadecanoyl-CoA = 1,2-di-(9Z)-octadecenoyl-3-hexadecanoyl-sn-glycerol + CoA [RHEA:38163]
  1-O-(9Z-octadecenyl)-glycerol + (9Z)-octadecenoyl-CoA = 1-O-(9Z-octadecyl)-3-(9Z-octadecenoyl)-glycerol + CoA [RHEA:55340]
Other members. Genes: CapteG216998 (R7TN94), CapteG216088 (R7UJW4)
